Translation factors in Mesobacillus jeotgali SBJS01

Genome GCF_014856545.2 (Bacilli); 12 of 21 orthologous groups present.

- TufA, Translation elongation factor EF-Tu, a GTPase (COG0050): FOF60_RS00660 (WP_192472781.1, 395 aa)
- Pth, Peptidyl-tRNA hydrolase (COG0193; EC 3.1.1.29): FOF60_RS00325 (WP_192473403.1, 186 aa)
  an N-acyl-L-alpha-aminoacyl-tRNA + H2O = an N-acyl-L-amino acid + a tRNA + H(+)
- PrfA, Protein chain release factor RF1 (COG0216): FOF60_RS23390 (WP_192471837.1, 357 aa)
- Efp, Translation elongation factor P (EF-P)/translation initiation factor 5A (eIF-5A) (COG0231): FOF60_RS11705 (WP_192471176.1, 644 aa), FOF60_RS16910 (WP_192470745.1, 185 aa)
- Tsf, Translation elongation factor EF-Ts (COG0264): FOF60_RS08890 (WP_192470362.1, 294 aa)
- InfC, Translation initiation factor IF-3 (COG0290): FOF60_RS18465 (WP_144477486.1, 167 aa)
- InfA, Translation initiation factor IF-1 (COG0361): FOF60_RS00785 (WP_019157108.1, 72 aa)
- FusA, Translation elongation factor EF-G, a GTPase (COG0480): FOF60_RS00655 (WP_192472782.1, 692 aa)
- InfB, Translation initiation factor IF-2, a GTPase (COG0532): FOF60_RS08955 (WP_192470371.1, 760 aa)
- PrfB, Protein chain release factor PrfB (COG1186): FOF60_RS21740 (WP_192469968.1, 369 aa)
- SelB, Selenocysteine-specific translation elongation factor SelB (COG3276): FOF60_RS14425 (WP_192471774.1, 627 aa)
- PrfC, Peptide chain release factor RF-3 (COG4108): FOF60_RS07430 (WP_285890814.1, 524 aa)
Not found in this genome: SUI1 (COG0023), SUI2 (COG1093), GCD2 (COG1184), eRF1 (COG1503), GCD7 (COG1601), TIF6 (COG1976), EFB1 (COG2092), TEF1 (COG5256), GCD11 (COG5257)
